Fatty acid biosynthesis - Lactobacillus intestinalis
KEGG pathway liq00061
Organism: Lactobacillus intestinalis (Prokaryotes > Bacteria > Bacilli > Lactobacillus)
Projected from a reference pathway through KEGG orthologs, so not all of it need apply to this organism.
Class: Metabolism > Lipid metabolism

## Reactions
* Acetoacetyl-[acp] <=> (3R)-3-Hydroxybutanoyl-[acyl-carrier protein]. (3R)-3-Hydroxybutanoyl-[acyl-carrier protein] + NADP+ <=> Acetoacetyl-[acp] + NADPH + H+ (R04533, EC 1.1.1.100). Catalysed by 3-oxoacyl-[acyl-carrier protein] reductase: KBW87_05750.
* 3-Oxohexanoyl-[acp] <=> (3R)-3-Hydroxyhexanoyl-[acyl-carrier protein]. (3R)-3-Hydroxyhexanoyl-[acyl-carrier protein] + NADP+ <=> 3-Oxohexanoyl-[acp] + NADPH + H+ (R04953, EC 1.1.1.100). Catalysed by 3-oxoacyl-[acyl-carrier protein] reductase: KBW87_05750.
* 3-Oxooctanoyl-[acp] <=> (3R)-3-Hydroxyoctanoyl-[acyl-carrier protein]. (3R)-3-Hydroxyoctanoyl-[acyl-carrier protein] + NADP+ <=> 3-Oxooctanoyl-[acp] + NADPH + H+ (R04536, EC 1.1.1.100). Catalysed by 3-oxoacyl-[acyl-carrier protein] reductase: KBW87_05750.
* 3-Oxodecanoyl-[acp] <=> (3R)-3-Hydroxydecanoyl-[acyl-carrier protein]. (3R)-3-Hydroxydecanoyl-[acyl-carrier protein] + NADP+ <=> 3-Oxodecanoyl-[acp] + NADPH (R04534, EC 1.1.1.100). Catalysed by 3-oxoacyl-[acyl-carrier protein] reductase: KBW87_05750.
* 3-Oxododecanoyl-[acp] <=> (3R)-3-Hydroxydodecanoyl-[acyl-carrier protein]. (3R)-3-Hydroxydodecanoyl-[acyl-carrier protein] + NADP+ <=> 3-Oxododecanoyl-[acp] + NADPH + H+ (R04964, EC 1.1.1.100). Catalysed by 3-oxoacyl-[acyl-carrier protein] reductase: KBW87_05750.
* 3-Oxotetradecanoyl-[acp] <=> (3R)-3-Hydroxytetradecanoyl-[acyl-carrier protein]. (3R)-3-Hydroxytetradecanoyl-[acyl-carrier protein] + NADP+ <=> 3-Oxotetradecanoyl-[acp] + NADPH + H+ (R04566, EC 1.1.1.100). Catalysed by 3-oxoacyl-[acyl-carrier protein] reductase: KBW87_05750.
* 3-Oxohexadecanoyl-[acp] <=> (3R)-3-Hydroxypalmitoyl-[acyl-carrier protein]. (3R)-3-Hydroxypalmitoyl-[acyl-carrier protein] + NADP+ <=> 3-Oxohexadecanoyl-[acp] + NADPH + H+ (R04543, EC 1.1.1.100). Catalysed by 3-oxoacyl-[acyl-carrier protein] reductase: KBW87_05750.
* 3-Oxoacyl-[acyl-carrier protein] <=> (3R)-3-Hydroxyacyl-[acyl-carrier protein]. (3R)-3-Hydroxyacyl-[acyl-carrier protein] + NADP+ <=> 3-Oxoacyl-[acyl-carrier protein] + NADPH + H+ (R02767, EC 1.1.1.100). Catalysed by 3-oxoacyl-[acyl-carrier protein] reductase: KBW87_05750.
* 3-Oxostearoyl-[acp] <=> (3R)-3-Hydroxyoctadecanoyl-[acyl-carrier protein]. 3-Oxostearoyl-[acp] + NADPH + H+ <=> (3R)-3-Hydroxyoctadecanoyl-[acyl-carrier protein] + NADP+ (R07763, EC 1.1.1.100). Catalysed by 3-oxoacyl-[acyl-carrier protein] reductase: KBW87_05750.

## Other genes on the map
* acpP (KBW87_03340): acyl carrier protein [K02078]
